One subsystem of ecYeastGEM_batch (ecModels, model), a genome-scale metabolic model of Saccharomyces cerevisiae S288C: 1164 reactions and 294 genes (part 2 of 7).

- 3.7037e-06 prot_P15019 + pmet_r_1048_REV => glyceraldehyde 3-phosphate + sedoheptulose 7-phosphate in the cytoplasm. transaldolase (reversible) (No2), encoded by TAL1.
- D-mannose 6-phosphate + 0.0003367 prot_P07283 => D-mannose 1-phosphate in the cytoplasm. phosphomannomutase (reversible) (No1), encoded by SEC53.
- D-mannose 1-phosphate + GTP + H+ + 1.418e-06 prot_P41940 => diphosphate + GDP-alpha-D-mannose in the cytoplasm. mannose-1-phosphate guanylyltransferase (No1), encoded by PSA1.
- D-mannose 1-phosphate + 6.3131e-05 prot_P07283 => D-mannose 6-phosphate in the cytoplasm. phosphomannomutase (No1), encoded by SEC53.
- D-glucose 6-phosphate => pmet_r_0888 in the cytoplasm. phosphoglucomutase (arm), encoded by PGM2 or PGM1.
- pmet_r_0888 + 1.292e-06 prot_P37012 => D-glucose 1-phosphate in the cytoplasm. phosphoglucomutase (No1), encoded by PGM2.
- D-glucose 1-phosphate => pmet_r_0888_REV in the cytoplasm. phosphoglucomutase (reversible) (arm), encoded by PGM2 or PGM1.
- 1.292e-06 prot_P37012 + pmet_r_0888_REV => D-glucose 6-phosphate in the cytoplasm. phosphoglucomutase (reversible) (No1), encoded by PGM2.
- 1.292e-06 prot_P33401 + pmet_r_0888_REV => D-glucose 6-phosphate in the cytoplasm. phosphoglucomutase (reversible) (No2), encoded by PGM1.
- pmet_r_0888 + 1.292e-06 prot_P33401 => D-glucose 1-phosphate in the cytoplasm. phosphoglucomutase (No2), encoded by PGM1.
- pmet_r_0886 + 4.3268e-07 prot_P16862 + 4.3268e-07 prot_P16861 => ADP + D-fructose 1,6-bisphosphate + H+ in the cytoplasm. phosphofructokinase (No2), encoded by PFK1 and PFK2.
- 4.0258e-06 prot_P23254 + pmet_r_1050 => D-fructose 6-phosphate + glyceraldehyde 3-phosphate in the cytoplasm. transketolase 2 (No2), encoded by TKL1.
- pmet_r_1048 + 7.8027e-06 prot_P15019 => D-erythrose 4-phosphate + D-fructose 6-phosphate in the cytoplasm. transaldolase (No2), encoded by TAL1.
- 9.57854e-06 prot_P00360 + pmet_r_0486_REV => glyceraldehyde 3-phosphate + NAD + phosphate in the cytoplasm. glyceraldehyde-3-phosphate dehydrogenase (reversible) (No2), encoded by TDH1.
- 1.66334e-05 prot_P00358 + pmet_r_0486_REV => glyceraldehyde 3-phosphate + NAD + phosphate in the cytoplasm. glyceraldehyde-3-phosphate dehydrogenase (reversible) (No3), encoded by TDH2.
- 4.8225e-07 prot_P00950 + pmet_r_0893_REV => 3-phosphonato-D-glycerate(3-) in the cytoplasm. phosphoglycerate mutase (reversible) (No2), encoded by GPM1.
- 1.20773e-06 prot_P00924 + pmet_r_0366_REV => 2-phospho-D-glyceric acid in the cytoplasm. enolase (reversible) (No2), encoded by ENO1.
- 3.9124e-06 prot_P00925 + pmet_r_0366_REV => 2-phospho-D-glyceric acid in the cytoplasm. enolase (reversible) (No3), encoded by ENO2.
- 8.1531e-06 prot_P42222 + pmet_r_0366_REV => 2-phospho-D-glyceric acid in the cytoplasm. enolase (reversible) (No4), encoded by ERR3.
- 8.1531e-06 prot_P0CX10 + pmet_r_0366_REV => 2-phospho-D-glyceric acid in the cytoplasm. enolase (reversible) (No5), encoded by ERR1.
- H+ + NADH + oxaloacetate + 3.2413e-08 prot_P22133 => (S)-malate + NAD in the cytoplasm. malate dehydrogenase, cytoplasmic (reversible) (No1), encoded by MDH2.
- (S)-malate + 2.6838e-07 prot_P08417 => fumarate + H2O in the cytoplasm. fumarase, cytoplasmic (reversible) (No1), encoded by FUM1.
- AMP + fumarate + 9.5785e-05 prot_Q05911 => adenylo-succinate in the cytoplasm. adenylosuccinate lyase (reversible) (No1), encoded by ADE13.
- adenylo-succinate + 3.7037e-05 prot_Q05911 => AMP + fumarate in the cytoplasm. adenylosuccinate lyase (No1), encoded by ADE13.
- fumarate + L-arginine + 9.4805e-08 prot_P04076 => (N(omega)-L-arginino)succinic acid in the cytoplasm. argininosuccinate lyase (reversible) (No1), encoded by ARG4.
- (N(omega)-L-arginino)succinic acid + 9.4805e-08 prot_P04076 => fumarate + L-arginine in the cytoplasm. argininosuccinate lyase (No1), encoded by ARG4.
- H2O + L-arginine + 0.0010288 prot_P00812 => ornithine + urea in the cytoplasm. arginase (No1), encoded by CAR1.
- carbamoyl phosphate + ornithine + 3.3875e-06 prot_P05150 => H+ + L-citrulline + phosphate in the cytoplasm. ornithine carbamoyltransferase (No1), encoded by ARG3.
- ATP + L-aspartate + L-citrulline + 1.6101e-05 prot_P22768 => (N(omega)-L-arginino)succinic acid + AMP + diphosphate + H+ in the cytoplasm. argininosuccinate synthase (No1), encoded by ARG1.
- (N(omega)-L-arginino)succinic acid + AMP + diphosphate + H+ + 1.6101e-05 prot_P22768 => ATP + L-aspartate + L-citrulline in the cytoplasm. argininosuccinate synthase (reversible) (No1), encoded by ARG1.
- ATP + H2O + L-aspartate + L-glutamine => pmet_r_0211 in the cytoplasm. asparagine synthase (glutamine-hydrolysing) (arm), encoded by ASN2 or ASN1.
- pmet_r_0211 + 0.0001634 prot_P49090 => AMP + diphosphate + H+ + L-asparagine + L-glutamate in the cytoplasm. asparagine synthase (glutamine-hydrolysing) (No1), encoded by ASN2.
- H2O + L-asparagine + 8.7078e-05 prot_P38986 => ammonium + L-aspartate in the cytoplasm. L-asparaginase (No1), encoded by ASP1.
- ATP + L-aspartate + 1.2237e-06 prot_P10869 => 4-phospho-L-aspartate + ADP in the cytoplasm. aspartate kinase (No1), encoded by HOM3.
- 4-phospho-L-aspartate + H+ + NADPH + 1.4635e-06 prot_P13663 => L-aspartate 4-semialdehyde + NADP(+) + phosphate in the cytoplasm. aspartate-semialdehyde dehydrogenase (No1), encoded by HOM2.
- H+ + L-aspartate 4-semialdehyde + NADH + 1.2302e-05 prot_P31116 => L-homoserine + NAD in the cytoplasm. homoserine dehydrogenase (NADH) (No1), encoded by HOM6.
- ATP + L-homoserine + 6.8083e-06 prot_P17423 => ADP + H+ + O-phospho-L-homoserine in the cytoplasm. homoserine kinase (No1), encoded by THR1.
- H2O + O-phospho-L-homoserine + 6.8083e-08 prot_P16120 => L-threonine + phosphate in the cytoplasm. threonine synthase (No1), encoded by THR4.
- L-threonine + 2.6455e-05 prot_P25379 => 2-oxobutanoate + ammonium in the cytoplasm. L-threonine deaminase (No1), encoded by CHA1.
- L-threonine + 6.4599e-06 prot_P37303 => acetaldehyde + L-glycine in the cytoplasm. threonine aldolase (No1), encoded by GLY1.
- H+ + L-aspartate 4-semialdehyde + NADPH + 1.2302e-05 prot_P31116 => L-homoserine + NADP(+) in the cytoplasm. homoserine dehydrogenase (NADP) (No1), encoded by HOM6.
- pmet_r_0211 + 0.0001634 prot_P49089 => AMP + diphosphate + H+ + L-asparagine + L-glutamate in the cytoplasm. asparagine synthase (glutamine-hydrolysing) (No2), encoded by ASN1.
- H+ + ornithine + 6.6138e-05 prot_P08432 => carbon dioxide + putrescine in the cytoplasm. ornithine decarboxylase (No1), encoded by SPE1.
- acetyl-CoA + glyoxylate + H2O => pmet_r_0716 in the cytoplasm. malate synthase (arm), encoded by DAL7 or MLS1.
- pmet_r_0716 + 1.4468e-05 prot_P21826 => (S)-malate + coenzyme A + H+ in the cytoplasm. malate synthase (No1), encoded by DAL7.
- pmet_r_0716 + 1.4468e-05 prot_P30952 => (S)-malate + coenzyme A + H+ in the cytoplasm. malate synthase (No2), encoded by MLS1.
- isocitrate + 1.9384e-06 prot_P19414 => cis-aconitate + H2O in the cytoplasm. cis-aconitate(3-) to isocitrate (reversible) (No1), encoded by ACO1.
- cis-aconitate + H2O + 9.692e-07 prot_P19414 => isocitrate in the cytoplasm. cis-aconitate(3-) to isocitrate (No1), encoded by ACO1.
- cis-aconitate + H2O + 9.692e-07 prot_P19414 => citrate in the cytoplasm. citrate to cis-aconitate(3-), cytoplasmic (reversible) (No1), encoded by ACO1.
- citrate + 9.692e-07 prot_P19414 => cis-aconitate + H2O in the cytoplasm. citrate to cis-aconitate(3-), cytoplasmic (No1), encoded by ACO1.
- 2.3641e-06 prot_Q12458 + pmet_r_0168 => 2-methylbutanol + NADP(+) in the cytoplasm. aldehyde dehydrogenase (2-methylbutanol, NADP) (No2), encoded by YPR1.
- pmet_r_0168 + 3.0864e-07 prot_Q04894 => 2-methylbutanol + NADP(+) in the cytoplasm. aldehyde dehydrogenase (2-methylbutanol, NADP) (No3), encoded by ADH6.
- 4.4803e-06 prot_P26263 + pmet_r_0064 => 2-methylbutanal + carbon dioxide in the cytoplasm. 3-methyl-2-oxopentanoate decarboxylase (No2), encoded by PDC6.
- 4.4803e-06 prot_P06169 + pmet_r_0064 => 2-methylbutanal + carbon dioxide in the cytoplasm. 3-methyl-2-oxopentanoate decarboxylase (No3), encoded by PDC1.
- 4.4803e-06 prot_P16467 + pmet_r_0064 => 2-methylbutanal + carbon dioxide in the cytoplasm. 3-methyl-2-oxopentanoate decarboxylase (No4), encoded by PDC5.
- H2O + L-histidinol phosphate + 1.298e-07 prot_P38635 => L-histidinol + phosphate in the cytoplasm. histidinol-phosphatase (No1), encoded by HIS2.
- H2O + L-histidinol + 2 NAD + 7.9365e-06 prot_P00815 => 3 H+ + L-histidine + 2 NADH in the cytoplasm. histidinol dehydrogenase (No1), encoded by HIS4.
- ATP + H+ + L-2-aminoadipate + NADPH + 6.6613e-06 prot_P07702 + 6.6613e-06 prot_P50113 => AMP + diphosphate + L-allysine + NADP(+) in the cytoplasm. L-aminoadipate-semialdehyde dehydrogenase (NADPH) (No1), encoded by LYS2 and LYS5.
- pmet_r_0018 + 2.3148e-07 prot_P53090 => 2-oxoglutarate + L-2-aminoadipate in the cytoplasm. 2-aminoadipate transaminase (No2), encoded by ARO8.
- pmet_r_0018 + 1.8038e-07 prot_P47039 => 2-oxoglutarate + L-2-aminoadipate in the cytoplasm. 2-aminoadipate transaminase (No3), encoded by BNA3.
- ATP + shikimate + 4.6296e-06 prot_P08566 => 3-phosphoshikimic acid + ADP + H+ in the cytoplasm. shikimate kinase (No1), encoded by ARO1.
- 2.2769e-06 prot_P14843 + pmet_r_0042 => 7-phospho-2-dehydro-3-deoxy-D-arabino-heptonic acid + phosphate in the cytoplasm. 3-deoxy-D-arabino-heptulosonate 7-phosphate synthetase (No2), encoded by ARO3.
- pmet_r_0366 + 1.20773e-06 prot_P00924 => H2O + phosphoenolpyruvate in the cytoplasm. enolase (No2), encoded by ENO1.
- pmet_r_0366 + 3.9124e-06 prot_P00925 => H2O + phosphoenolpyruvate in the cytoplasm. enolase (No3), encoded by ENO2.
- pmet_r_0366 + 1.2077e-06 prot_P42222 => H2O + phosphoenolpyruvate in the cytoplasm. enolase (No4), encoded by ERR3.
- pmet_r_0366 + 1.2077e-06 prot_P0CX10 => H2O + phosphoenolpyruvate in the cytoplasm. enolase (No5), encoded by ERR1.
- 4.8225e-07 prot_P00950 + pmet_r_0893 => 2-phospho-D-glyceric acid in the cytoplasm. phosphoglycerate mutase (No2), encoded by GPM1.
- pmet_r_0486 + 9.57854e-06 prot_P00360 => 1,3-bisphospho-D-glycerate + H+ + NADH in the cytoplasm. glyceraldehyde-3-phosphate dehydrogenase (No2), encoded by TDH1.
- pmet_r_0486 + 1.66334e-05 prot_P00358 => 1,3-bisphospho-D-glycerate + H+ + NADH in the cytoplasm. glyceraldehyde-3-phosphate dehydrogenase (No3), encoded by TDH2.
- ATP + PRPP + 0.00010288 prot_P00498 => 5-phosphoribosyl-ATP + diphosphate in the cytoplasm. ATP phosphoribosyltransferase (No1), encoded by HIS1.
- 5-phosphoribosyl-ATP + H2O + 9.7142e-08 prot_P00815 => 1-(5-phosphoribosyl)-5'-AMP + diphosphate + H+ in the cytoplasm. phosphoribosyl-ATP pyrophosphatase (No1), encoded by HIS4.
- 1-(5-phosphoribosyl)-5'-AMP + H2O + 9.7142e-08 prot_P00815 => 1-(5-phospho-D-ribosyl)-5-[(5-phospho-D-ribosylamino)methylideneamino]imidazole-4-carboxamide in the cytoplasm. phosphoribosyl-AMP cyclohydrolase (No1), encoded by HIS4.
- 1-(5-phospho-D-ribosyl)-5-[(5-phospho-D-ribosylamino)methylideneamino]imidazole-4-carboxamide + 8.6806e-06 prot_P40545 => 5-[(5-phospho-1-deoxy-D-ribulos-1-ylamino)methylideneamino]-1-(5-phospho-D-ribosyl)imidazole-4-carboxamide in the cytoplasm. 1-(5-phosphoribosyl)-5-[(5-phosphoribosylamino)methylideneamino)imidazole-4-carboxamide isomerase (No1), encoded by HIS6.
- 5-[(5-phospho-1-deoxy-D-ribulos-1-ylamino)methylideneamino]-1-(5-phospho-D-ribosyl)imidazole-4-carboxamide + L-glutamine + 2.0129e-06 prot_P33734 => AICAR + D-erythro-1-(imidazol-4-yl)glycerol 3-phosphate + H+ + L-glutamate in the cytoplasm. Imidazole-glycerol-3-phosphate synthase (No1), encoded by HIS7.
- D-erythro-1-(imidazol-4-yl)glycerol 3-phosphate + 2.7778e-07 prot_P06633 => 3-(imidazol-4-yl)-2-oxopropyl dihydrogen phosphate + H2O in the cytoplasm. imidazoleglycerol-phosphate dehydratase (No1), encoded by HIS3.
- H2O + L-glutamine + PRPP + 4.99481e-06 prot_P04046 => 5-phosphoribosylamine + diphosphate + L-glutamate in the cytoplasm. phosphoribosylpyrophosphate amidotransferase (No1), encoded by ADE4.
- pmet_r_0916 + 0.00042088 prot_P32895 + 0.00042088 prot_P38689 => AMP + H+ + PRPP in the cytoplasm. phosphoribosylpyrophosphate synthetase (No2), encoded by PRS1 and PRS3.
- pmet_r_0916 + 0.00042088 prot_P32895 + 0.00042088 prot_P38063 => AMP + H+ + PRPP in the cytoplasm. phosphoribosylpyrophosphate synthetase (No3), encoded by PRS1 and PRS4.
- pmet_r_0916 + 0.00042088 prot_P38620 + 0.00042088 prot_Q12265 => AMP + H+ + PRPP in the cytoplasm. phosphoribosylpyrophosphate synthetase (No4), encoded by PRS2 and PRS5.
- pmet_r_0916 + 0.00042088 prot_P38063 + 0.00042088 prot_Q12265 => AMP + H+ + PRPP in the cytoplasm. phosphoribosylpyrophosphate synthetase (No5), encoded by PRS4 and PRS5.
- pmet_r_0889 + 7.6313e-06 prot_P38720 => carbon dioxide + D-ribulose 5-phosphate + NADPH in the cytoplasm. phosphogluconate dehydrogenase (No2), encoded by GND1.
- pmet_r_0091 + 2.7778e-05 prot_P38858 => 6-phospho-D-gluconate + H+ in the cytoplasm. 6-phosphogluconolactonase (No2), encoded by SOL3.
- 3.0864e-07 prot_Q04894 + pmet_r_0181 => isoamylol + NADP(+) in the cytoplasm. aldehyde dehydrogenase (isoamyl alcohol, NADP) (No2), encoded by ADH6.
- pmet_r_0024 + 2.0143e-05 prot_Q12166 => 2-isopropylmalate + coenzyme A + H+ in the cytoplasm. 2-isopropylmalate synthase (No2), encoded by LEU9.
- 2 acetyl-CoA + 3.0864e-07 prot_P41338 => acetoacetyl-CoA + coenzyme A in the cytoplasm. acetyl-CoA C-acetyltransferase (No1), encoded by ERG10.
- acetoacetyl-CoA + acetyl-CoA + H2O + 0.00066934 prot_P54839 => 3-hydroxy-3-methylglutaryl-CoA + coenzyme A + H+ in the cytoplasm. hydroxymethylglutaryl CoA synthase (No1), encoded by ERG13.
- 3-hydroxy-3-methylglutaryl-CoA + 2 H+ + 2 NADPH => pmet_r_0558 in the cytoplasm. hydroxymethylglutaryl CoA reductase (arm), encoded by HMG2 or HMG1.
- pmet_r_0558 + 6.00259e-06 prot_P12684 => (R)-mevalonate + coenzyme A + 2 NADP(+) in the cytoplasm. hydroxymethylglutaryl CoA reductase (No1), encoded by HMG2.
- (R)-mevalonate + ATP + 1.2684e-05 prot_P07277 => (R)-5-phosphomevalonic acid + ADP + H+ in the cytoplasm. mevalonate kinase (atp) (No1), encoded by ERG12.
- (R)-5-phosphomevalonic acid + ATP + 8.1699e-05 prot_P24521 => (R)-5-diphosphomevalonic acid + ADP in the cytoplasm. phosphomevalonate kinase (No1), encoded by ERG8.
- (R)-5-diphosphomevalonic acid + ATP + 5.6689e-05 prot_P32377 => ADP + carbon dioxide + isopentenyl diphosphate + phosphate in the cytoplasm. mevalonate pyrophoshate decarboxylase (No1), encoded by MVD1.
- isopentenyl diphosphate + prenyl diphosphate(3-) + 0.00025253 prot_P08524 => diphosphate + geranyl diphosphate in the cytoplasm. dimethylallyltranstransferase (No1), encoded by ERG20.
- geranyl diphosphate + isopentenyl diphosphate + 0.00025253 prot_P08524 => farnesyl diphosphate + diphosphate in the cytoplasm. geranyltranstransferase (No1), encoded by ERG20.
- farnesyl diphosphate + isopentenyl diphosphate + 8.4175e-05 prot_Q12051 => geranylgeranyl diphosphate + diphosphate in the cytoplasm. farnesyltranstransferase (No1), encoded by BTS1.
- 2 farnesyl diphosphate + H+ + NADPH + 0.00016835 prot_P29704 => 2 diphosphate + NADP(+) + squalene in the cytoplasm. squalene synthase (No1), encoded by ERG9.
- isopentenyl diphosphate + 9.2902e-09 prot_P15496 => prenyl diphosphate(3-) in the cytoplasm. isopentenyl-diphosphate D-isomerase (No1), encoded by IDI1.
- prenyl diphosphate(3-) + 0.0045849 prot_P15496 => isopentenyl diphosphate in the cytoplasm. isopentenyl-diphosphate D-isomerase (reversible) (No1), encoded by IDI1.
- (R)-mevalonate + CTP + 1.2684e-05 prot_P07277 => (R)-5-phosphomevalonic acid + CDP + H+ in the cytoplasm. mevalonate kinase (ctp) (No1), encoded by ERG12.
- ATP + CDP + 1.0522e-06 prot_P36010 => ADP + CTP in the cytoplasm. nucleoside diphosphate kinase (No1), encoded by YNK1.
- (R)-mevalonate + GTP + 1.2684e-05 prot_P07277 => (R)-5-phosphomevalonic acid + GDP + H+ in the cytoplasm. mevalonate kinase (gtp) (No1), encoded by ERG12.
- (R)-mevalonate + UTP + 1.2684e-05 prot_P07277 => (R)-5-phosphomevalonic acid + H+ + UDP in the cytoplasm. mevalonate kinase (UTP) (No1), encoded by ERG12.
- pmet_r_0558 + 6.00603e-06 prot_P12683 => (R)-mevalonate + coenzyme A + 2 NADP(+) in the cytoplasm. hydroxymethylglutaryl CoA reductase (No2), encoded by HMG1.
- acetoacetyl-CoA + coenzyme A + 5.5556e-11 prot_P41338 => 2 acetyl-CoA in the cytoplasm. acetyl-CoA C-acetyltransferase (reversible) (No1), encoded by ERG10.
- acetyl-CoA + ATP + bicarbonate + 6.17284e-10 prot_P48445 + 8.5022e-06 prot_Q00955 => ADP + H+ + malonyl-CoA + phosphate in the cytoplasm. acetyl-CoA carboxylase, reaction (No1), encoded by BPL1 and ACC1.
- pmet_r_0112 + 4.4516e-06 prot_P52910 => acetyl-CoA + AMP + diphosphate in the cytoplasm. acetyl-CoA synthetase (No2), encoded by ACS2.
- D-erythrose 4-phosphate + H2O + phosphoenolpyruvate => pmet_r_0020 in the mitochondrion. 2-deoxy-D-arabino-heptulosonate 7-phosphate synthetase (arm), encoded by ARO3 or ARO4.
- pmet_r_0020 [mitochondrion] + 2.2769e-06 prot_P14843 [cytoplasm] => 7-phospho-2-dehydro-3-deoxy-D-arabino-heptonic acid [mitochondrion] + phosphate [mitochondrion]. 2-deoxy-D-arabino-heptulosonate 7-phosphate synthetase (No1), encoded by ARO3.
- pmet_r_0020 [mitochondrion] + 2.2769e-06 prot_P32449 [cytoplasm] => 7-phospho-2-dehydro-3-deoxy-D-arabino-heptonic acid [mitochondrion] + phosphate [mitochondrion]. 2-deoxy-D-arabino-heptulosonate 7-phosphate synthetase (No2), encoded by ARO4.
- 2-hexaprenyl-6-methoxyphenol [mitochondrion] + oxygen [mitochondrion] + 2.8144e-07 prot_O13525 [cytoplasm] + 2.8144e-07 prot_P27680 [cytoplasm] + 2.8144e-07 prot_P27697 [cytoplasm] + 2.8144e-07 prot_P41735 [cytoplasm] + 2.8144e-07 prot_P49017 [cytoplasm] + 2.8144e-07 prot_P53318 [cytoplasm] + 2.8144e-07 prot_Q05779 [cytoplasm] => 2-hexaprenyl-6-methoxy-1,4-benzoquinone [mitochondrion] + H2O [mitochondrion]. 2-hexaprenyl-6-methoxyphenol monooxygenase (No1), encoded by COQ4 and COQ8 and COQ6 and COQ9 and COQ5 and COQ3 and CAT5.
- 2-hexaprenyl-6-methoxy-1,4-benzoquinone [mitochondrion] + S-adenosyl-L-methionine [mitochondrion] + 3.9683e-05 prot_O13525 [cytoplasm] + 3.9683e-05 prot_P27680 [cytoplasm] + 3.9683e-05 prot_P27697 [cytoplasm] + 3.9683e-05 prot_P41735 [cytoplasm] + 3.9683e-05 prot_P49017 [cytoplasm] + 3.9683e-05 prot_P53318 [cytoplasm] + 3.9683e-05 prot_Q05779 [cytoplasm] => 2-hexaprenyl-6-methoxy-3-methyl-1,4-benzoquinone [mitochondrion] + H+ [mitochondrion] + S-adenosyl-L-homocysteine [mitochondrion]. 2-hexaprenyl-6-methoxy-1,4-benzoquinone methyltransferase (No1), encoded by COQ4 and COQ8 and COQ6 and COQ9 and COQ5 and COQ3 and CAT5.
- 2-hexaprenyl-6-methoxy-3-methyl-1,4-benzoquinone [mitochondrion] + H+ [mitochondrion] + NADH [mitochondrion] + oxygen [mitochondrion] + 0.00020425 prot_O13525 [cytoplasm] + 0.00020425 prot_P27680 [cytoplasm] + 0.00020425 prot_P27697 [cytoplasm] + 0.00020425 prot_P41735 [cytoplasm] + 0.00020425 prot_P49017 [cytoplasm] + 0.00020425 prot_P53318 [cytoplasm] + 0.00020425 prot_Q05779 [cytoplasm] => 2-hexaprenyl-5-hydroxy-6-methoxy-3-methyl-1,4-benzoquinone [mitochondrion] + H2O [mitochondrion] + NAD [mitochondrion]. quinone oxidoreductase (No1), encoded by COQ4 and COQ8 and COQ6 and COQ9 and COQ5 and COQ3 and CAT5.
- 2-hexaprenyl-5-hydroxy-6-methoxy-3-methyl-1,4-benzoquinone [mitochondrion] + H+ [mitochondrion] + S-adenosyl-L-methionine [mitochondrion] + 3.9683e-05 prot_O13525 [cytoplasm] + 3.9683e-05 prot_P27680 [cytoplasm] + 3.9683e-05 prot_P27697 [cytoplasm] + 3.9683e-05 prot_P41735 [cytoplasm] + 3.9683e-05 prot_P49017 [cytoplasm] + 3.9683e-05 prot_P53318 [cytoplasm] + 3.9683e-05 prot_Q05779 [cytoplasm] => S-adenosyl-L-homocysteine [mitochondrion] + ubiquinol-6 [mitochondrion]. hexaprenyldihydroxybenzoate methyltransferase (No1), encoded by COQ4 and COQ8 and COQ6 and COQ9 and COQ5 and COQ3 and CAT5.
- (2S)-2-isopropyl-3-oxosuccinate [mitochondrion] + H+ [mitochondrion] + 2.2474e-07 prot_P38891 [cytoplasm] => 4-methyl-2-oxopentanoate [mitochondrion] + carbon dioxide [mitochondrion]. 2-oxo-4-methyl-3-carboxypentanoate decarboxylation (No1), encoded by BAT1.
- 4-methyl-2-oxopentanoate [mitochondrion] + L-glutamate [mitochondrion] + 2.584e-07 prot_P38891 [cytoplasm] => 2-oxoglutarate [mitochondrion] + L-leucine [mitochondrion]. leucine transaminase (reversible) (No1), encoded by BAT1.
- 2-oxoglutarate [mitochondrion] + L-isoleucine [mitochondrion] + 2.584e-07 prot_P38891 [cytoplasm] => (S)-3-methyl-2-oxopentanoate [mitochondrion] + L-glutamate [mitochondrion]. isoleucine transaminase (No1), encoded by BAT1.
- (S)-3-methyl-2-oxopentanoate [mitochondrion] + L-glutamate [mitochondrion] + 2.584e-07 prot_P38891 [cytoplasm] => 2-oxoglutarate [mitochondrion] + L-isoleucine [mitochondrion]. isoleucine transaminase (reversible) (No1), encoded by BAT1.
- 2-oxoglutarate [mitochondrion] + erythro-4-hydroxy-L-glutamic acid [mitochondrion] + 8.6266e-07 prot_Q01802 [cytoplasm] => 4-hydroxy-2-oxoglutarate [mitochondrion] + L-glutamate [mitochondrion]. L-erythro-4-hydroxyglutamate:2-oxoglutarate aminotransferase (No1), encoded by AAT1.
- 2-acetamido-5-oxopentanoate [mitochondrion] + L-glutamate [mitochondrion] + 0.00017921 prot_P18544 [cytoplasm] => 2-oxoglutarate [mitochondrion] + N(2)-acetyl-L-ornithine [mitochondrion]. acteylornithine transaminase (No1), encoded by ARG8.
- 2-oxoglutarate [mitochondrion] + L-leucine [mitochondrion] + 3.0933e-07 prot_P38891 [cytoplasm] => 4-methyl-2-oxopentanoate [mitochondrion] + L-glutamate [mitochondrion]. leucine transaminase (No1), encoded by BAT1.
- L-glutamate [mitochondrion] + oxaloacetate [mitochondrion] + 4.8393e-07 prot_Q01802 [cytoplasm] => 2-oxoglutarate [mitochondrion] + L-aspartate [mitochondrion]. aspartate transaminase (No1), encoded by AAT1.
- 2-oxoglutarate [mitochondrion] + H+ [mitochondrion] + lipoamide [mitochondrion] + 9.992e-06 prot_P09624 [cytoplasm] + 9.992e-06 prot_P19262 [cytoplasm] + 9.992e-06 prot_P20967 [cytoplasm] => carbon dioxide [mitochondrion] + S(8)-succinyldihydrolipoamide [mitochondrion]. oxoglutarate dehydrogenase (lipoamide) (No1), encoded by KGD2 and LPD1 and KGD1.
- coenzyme A [mitochondrion] + S(8)-succinyldihydrolipoamide [mitochondrion] + 9.992e-06 prot_P09624 [cytoplasm] + 9.992e-06 prot_P19262 [cytoplasm] + 9.992e-06 prot_P20967 [cytoplasm] => dihydrolipoamide [mitochondrion] + succinyl-CoA [mitochondrion]. oxoglutarate dehydrogenase (dihydrolipoamide S-succinyltransferase) (No1), encoded by KGD2 and LPD1 and KGD1.
- dihydrolipoamide + NAD => pmet_r_0505 in the mitochondrion. glycine-cleavage complex (lipoamide) (arm), encoded by (GCV3 and GCV1 and LPD1 and GCV2) or (KGD2 and LPD1 and KGD1).
- 3.0899e-07 prot_P09624 [cytoplasm] + 3.0899e-07 prot_P39726 [cytoplasm] + 3.0899e-07 prot_P48015 [cytoplasm] + 3.0899e-07 prot_P49095 [cytoplasm] + pmet_r_0505 [mitochondrion] => H+ [mitochondrion] + lipoamide [mitochondrion] + NADH [mitochondrion]. glycine-cleavage complex (lipoamide) (No1), encoded by GCV3 and GCV1 and LPD1 and GCV2.
- H+ [mitochondrion] + L-glycine [mitochondrion] + lipoamide [mitochondrion] + 4.2801e-07 prot_P09624 [cytoplasm] + 4.2801e-07 prot_P39726 [cytoplasm] + 4.2801e-07 prot_P48015 [cytoplasm] + 4.2801e-07 prot_P49095 [cytoplasm] => carbon dioxide [mitochondrion] + S(8)-aminomethyldihydrolipoamide [mitochondrion]. glycine-cleavage complex (lipoamide) (No1), encoded by GCV3 and GCV1 and LPD1 and GCV2.
- S(8)-aminomethyldihydrolipoamide [mitochondrion] + THF [mitochondrion] + 1.6898e-07 prot_P09624 [cytoplasm] + 1.6898e-07 prot_P39726 [cytoplasm] + 1.6898e-07 prot_P48015 [cytoplasm] + 1.6898e-07 prot_P49095 [cytoplasm] => 5,10-methylenetetrahydrofolate [mitochondrion] + ammonium [mitochondrion] + dihydrolipoamide [mitochondrion]. glycine-cleavage system (lipoamide) (No1), encoded by GCV3 and GCV1 and LPD1 and GCV2.
- 3-methyl-2-oxobutanoate [mitochondrion] + 5,10-methylenetetrahydrofolate [mitochondrion] + H2O [mitochondrion] + 0.00035476 prot_P38122 [cytoplasm] => 2-dehydropantoate [mitochondrion] + THF [mitochondrion]. 3-methyl-2-oxobutanoate hydroxymethyltransferase (No1), encoded by ECM31.
- L-glycine [mitochondrion] + NAD [mitochondrion] + THF [mitochondrion] + 1.6898e-07 prot_P09624 [cytoplasm] + 1.6898e-07 prot_P39726 [cytoplasm] + 1.6898e-07 prot_P48015 [cytoplasm] + 1.6898e-07 prot_P49095 [cytoplasm] => 5,10-methylenetetrahydrofolate [mitochondrion] + ammonium [mitochondrion] + carbon dioxide [mitochondrion] + NADH [mitochondrion]. glycine cleavage system (No1), encoded by GCV3 and GCV1 and LPD1 and GCV2.
- 5,10-methylenetetrahydrofolate [mitochondrion] + H2O [mitochondrion] + L-glycine [mitochondrion] + 1.7581e-05 prot_P37292 [cytoplasm] => L-serine [mitochondrion] + THF [mitochondrion]. glycine hydroxymethyltransferase (reversible) (No1), encoded by SHM1.
- L-serine [mitochondrion] + THF [mitochondrion] + 1.8519e-05 prot_P37292 [cytoplasm] => 5,10-methylenetetrahydrofolate [mitochondrion] + H2O [mitochondrion] + L-glycine [mitochondrion]. glycine hydroxymethyltransferase (No1), encoded by SHM1.
- H+ [mitochondrion] + L-glycine [mitochondrion] + succinyl-CoA [mitochondrion] + 0.00042215 prot_P09950 [cytoplasm] => 5-aminolevulinate [mitochondrion] + carbon dioxide [mitochondrion] + coenzyme A [mitochondrion]. 5-aminolevulinate synthase (No1), encoded by HEM1.
- L-glycine [mitochondrion] + lipoylprotein [mitochondrion] + 1.6898e-07 prot_P09624 [cytoplasm] + 1.6898e-07 prot_P39726 [cytoplasm] + 1.6898e-07 prot_P48015 [cytoplasm] + 1.6898e-07 prot_P49095 [cytoplasm] => carbon dioxide [mitochondrion] + S(8)-aminomethyldihydrolipoylprotein [mitochondrion]. glycine-cleavage complex (lipoylprotein) (No1), encoded by GCV3 and GCV1 and LPD1 and GCV2.
- H+ [mitochondrion] + S(8)-aminomethyldihydrolipoylprotein [mitochondrion] + THF [mitochondrion] + 1.6898e-07 prot_P09624 [cytoplasm] + 1.6898e-07 prot_P39726 [cytoplasm] + 1.6898e-07 prot_P48015 [cytoplasm] + 1.6898e-07 prot_P49095 [cytoplasm] => 5,10-methylenetetrahydrofolate [mitochondrion] + ammonium [mitochondrion] + dihydrolipoylprotein [mitochondrion]. glycine-cleavage complex (lipoylprotein) (No1), encoded by GCV3 and GCV1 and LPD1 and GCV2.
- dihydrolipoylprotein [mitochondrion] + NAD [mitochondrion] + 1.6898e-07 prot_P09624 [cytoplasm] + 1.6898e-07 prot_P39726 [cytoplasm] + 1.6898e-07 prot_P48015 [cytoplasm] + 1.6898e-07 prot_P49095 [cytoplasm] => H+ [mitochondrion] + lipoylprotein [mitochondrion] + NADH [mitochondrion]. glycine-cleavage complex (lipoylprotein) (No1), encoded by GCV3 and GCV1 and LPD1 and GCV2.
- 9.992e-06 prot_P09624 [cytoplasm] + pmet_r_0505 [mitochondrion] + 9.992e-06 prot_P19262 [cytoplasm] + 9.992e-06 prot_P20967 [cytoplasm] => H+ [mitochondrion] + lipoamide [mitochondrion] + NADH [mitochondrion]. glycine-cleavage complex (lipoamide) (No2), encoded by KGD2 and LPD1 and KGD1.
- ADP [mitochondrion] + phosphate [mitochondrion] + succinyl-CoA [mitochondrion] + 1.382e-06 prot_P53312 [cytoplasm] + 1.382e-06 prot_P53598 [cytoplasm] => ATP [mitochondrion] + coenzyme A [mitochondrion] + succinate [mitochondrion]. succinate-CoA ligase (ADP-forming) (No1), encoded by LSC2 and LSC1.
- succinate + ubiquinone-6 => pmet_r_1021 in the mitochondrion. succinate dehydrogenase (ubiquinone-6) (arm), encoded by (SDH4 and SDH9 and SDH3 and SDH2) or (SDH4 and SDH3 and SDH1 and SDH2) or (SHH4 and SDH9 and SDH3 and SDH2).
- pmet_r_1021 [mitochondrion] + 1.6633e-06 prot_P21801 [cytoplasm] + 1.6633e-06 prot_P33421 [cytoplasm] + 1.6633e-06 prot_P37298 [cytoplasm] + 1.6633e-06 prot_P47052 [cytoplasm] => fumarate [mitochondrion] + ubiquinol-6 [mitochondrion]. succinate dehydrogenase (ubiquinone-6) (No1), encoded by SDH4 and SDH9 and SDH3 and SDH2.
- fumarate [mitochondrion] + H2O [mitochondrion] + 2.6838e-07 prot_P08417 [cytoplasm] => (S)-malate [mitochondrion]. fumarase (No1), encoded by FUM1.
- (S)-malate [mitochondrion] + NAD [mitochondrion] + 1.4589e-06 prot_P17505 [cytoplasm] => H+ [mitochondrion] + NADH [mitochondrion] + oxaloacetate [mitochondrion]. malate dehydrogenase (No1), encoded by MDH1.
- H2O [mitochondrion] + oxaloacetate [mitochondrion] + propionyl-CoA [mitochondrion] + 1.9659e-06 prot_P43635 [cytoplasm] => 2-methylcitrate [mitochondrion] + coenzyme A [mitochondrion] + H+ [mitochondrion]. 2-methylcitrate synthase (No1), encoded by CIT3.
- acetyl-CoA + H2O + oxaloacetate => pmet_r_0300 in the mitochondrion. citrate synthase (arm), encoded by CIT1 or CIT3.
- pmet_r_0300 [mitochondrion] + 1.9659e-06 prot_P00890 [cytoplasm] => citrate [mitochondrion] + coenzyme A [mitochondrion] + H+ [mitochondrion]. citrate synthase (No1), encoded by CIT1.
- citrate [mitochondrion] + 9.692e-07 prot_P19414 [cytoplasm] => cis-aconitate [mitochondrion] + H2O [mitochondrion]. citrate to cis-aconitate(3-) (No1), encoded by ACO1.
- cis-aconitate [mitochondrion] + H2O [mitochondrion] + 9.692e-07 prot_P19414 [cytoplasm] => isocitrate [mitochondrion]. cis-aconitate(3-) to isocitrate (No1), encoded by ACO1.
- isocitrate [mitochondrion] + NAD [mitochondrion] + 9.2593e-06 prot_P28241 [cytoplasm] + 9.2593e-06 prot_P28834 [cytoplasm] => 2-oxoglutarate [mitochondrion] + carbon dioxide [mitochondrion] + NADH [mitochondrion]. isocitrate dehydrogenase (NAD+) (No1), encoded by IDH1 and IDH2.
- 2-oxoglutarate [mitochondrion] + L-valine [mitochondrion] + 2.2474e-07 prot_P38891 [cytoplasm] => 3-methyl-2-oxobutanoate [mitochondrion] + L-glutamate [mitochondrion]. valine transaminase, mitochondiral (No1), encoded by BAT1.
- 3-methyl-2-oxobutanoate [mitochondrion] + acetyl-CoA [mitochondrion] + H2O [mitochondrion] + 2.0143e-05 prot_P06208 [cytoplasm] => 2-isopropylmalate [mitochondrion] + coenzyme A [mitochondrion] + H+ [mitochondrion]. 2-isopropylmalate synthase (No1), encoded by LEU4.
- 3-methyl-2-oxobutanoate [mitochondrion] + L-glutamate [mitochondrion] + 2.584e-07 prot_P38891 [cytoplasm] => 2-oxoglutarate [mitochondrion] + L-valine [mitochondrion]. valine transaminase, mitochondiral (reversible) (No1), encoded by BAT1.
- ATP [mitochondrion] + L-glutamate [mitochondrion] + tRNA(Glu) [mitochondrion] + 0.00019984 prot_P48525 [cytoplasm] => AMP [mitochondrion] + diphosphate [mitochondrion] + Glu-tRNA(Glu) [mitochondrion]. glutamyl-tRNA synthetase (No1), encoded by MSE1.
- acetyl-CoA + L-glutamate => pmet_r_0761 in the mitochondrion. N-acteylglutamate synthase (arm), encoded by ARG2 or ARG7.
- pmet_r_0761 [mitochondrion] + 0.0012626 prot_P40360 [cytoplasm] => coenzyme A [mitochondrion] + H+ [mitochondrion] + N-acetyl-L-glutamate [mitochondrion]. N-acteylglutamate synthase (No1), encoded by ARG2.
- ATP [mitochondrion] + N-acetyl-L-glutamate [mitochondrion] + 3.6075e-05 prot_Q01217 [cytoplasm] => ADP [mitochondrion] + N-acetyl-L-gamma-glutamyl phosphate [mitochondrion]. acetylglutamate kinase (No1), encoded by ARG56.
- H+ [mitochondrion] + N-acetyl-L-gamma-glutamyl phosphate [mitochondrion] + NADPH [mitochondrion] + 3.6075e-05 prot_Q01217 [cytoplasm] => 2-acetamido-5-oxopentanoate [mitochondrion] + NADP(+) [mitochondrion] + phosphate [mitochondrion]. N-acetyl-g-glutamyl-phosphate reductase (No1), encoded by ARG56.
- acetaldehyde + H2O + NADP(+) => pmet_r_0175 in the mitochondrion. aldehyde dehydrogenase (acetylaldehyde, NADP) (arm), encoded by ALD5 or ALD4.
- pmet_r_0175 [mitochondrion] + 7.7375e-06 prot_P40047 [cytoplasm] => acetate [mitochondrion] + 2 H+ [mitochondrion] + NADPH [mitochondrion]. aldehyde dehydrogenase (acetylaldehyde, NADP) (No1), encoded by ALD5.
- acetate [mitochondrion] + ATP [mitochondrion] + coenzyme A [mitochondrion] + 4.4516e-06 prot_Q01574 [cytoplasm] => acetyl-CoA [mitochondrion] + AMP [mitochondrion] + diphosphate [mitochondrion]. acetyl-CoA synthetase (No1), encoded by ACS1.
- 2 acetyl-CoA [mitochondrion] + 3.0864e-07 prot_P41338 [cytoplasm] => acetoacetyl-CoA [mitochondrion] + coenzyme A [mitochondrion]. acetyl-CoA C-acetyltransferase (No1), encoded by ERG10.
- acetoacetyl-CoA [mitochondrion] + acetyl-CoA [mitochondrion] + H2O [mitochondrion] + 0.00066934 prot_P54839 [cytoplasm] => 3-hydroxy-3-methylglutaryl-CoA [mitochondrion] + coenzyme A [mitochondrion] + H+ [mitochondrion]. hydroxymethylglutaryl CoA synthase (No1), encoded by ERG13.
- acetoacetyl-CoA [mitochondrion] + coenzyme A [mitochondrion] + 5.5556e-11 prot_P41338 [cytoplasm] => 2 acetyl-CoA [mitochondrion]. acetyl-CoA C-acetyltransferase (reversible) (No1), encoded by ERG10.
- acetyl-CoA [mitochondrion] + ATP [mitochondrion] + bicarbonate [mitochondrion] + 2.354e-05 prot_P32874 [cytoplasm] => ADP [mitochondrion] + H+ [mitochondrion] + malonyl-CoA [mitochondrion] + phosphate [mitochondrion]. acetyl-Coa carboxylase (No1), encoded by HFA1.
- 7.7375e-06 prot_P46367 [cytoplasm] + pmet_r_0175 [mitochondrion] => acetate [mitochondrion] + 2 H+ [mitochondrion] + NADPH [mitochondrion]. aldehyde dehydrogenase (acetylaldehyde, NADP) (No2), encoded by ALD4.
- H2O + indol-3-ylacetaldehyde + NADP(+) => pmet_r_0178 in the mitochondrion. aldehyde dehydrogenase (indole-3-acetaldehyde, NADP) (arm), encoded by ALD5 or ALD4.
- 3.9085e-06 prot_P40047 [cytoplasm] + pmet_r_0178 [mitochondrion] => 2 H+ [mitochondrion] + indole-3-acetate [mitochondrion] + NADPH [mitochondrion]. aldehyde dehydrogenase (indole-3-acetaldehyde, NADP) (No1), encoded by ALD5.
- 3.9085e-06 prot_P46367 [cytoplasm] + pmet_r_0178 [mitochondrion] => 2 H+ [mitochondrion] + indole-3-acetate [mitochondrion] + NADPH [mitochondrion]. aldehyde dehydrogenase (indole-3-acetaldehyde, NADP) (No2), encoded by ALD4.
- isocitrate [mitochondrion] + NADP(+) [mitochondrion] + 9.9206e-06 prot_P21954 [cytoplasm] => 2-oxoglutarate [mitochondrion] + carbon dioxide [mitochondrion] + NADPH [mitochondrion]. isocitrate dehydrogenase (No1), encoded by IDP1.
- coenzyme A + H+ + N-acetyl-L-glutamate => pmet_r_0761_REV in the mitochondrion. N-acteylglutamate synthase (reversible) (arm), encoded by ARG2 or ARG7.
- 0.00035613 prot_P40360 [cytoplasm] + pmet_r_0761_REV [mitochondrion] => acetyl-CoA [mitochondrion] + L-glutamate [mitochondrion]. N-acteylglutamate synthase (reversible) (No1), encoded by ARG2.
- L-glutamate [mitochondrion] + N(2)-acetyl-L-ornithine [mitochondrion] + 1.58329e-05 prot_Q04728 [cytoplasm] => N-acetyl-L-glutamate [mitochondrion] + ornithine [mitochondrion]. ornithine transacetylase (No1), encoded by ARG7.
- 1.3291e-05 prot_Q04728 [cytoplasm] + pmet_r_0761_REV [mitochondrion] => acetyl-CoA [mitochondrion] + L-glutamate [mitochondrion]. N-acteylglutamate synthase (reversible) (No2), encoded by ARG7.
- pmet_r_0761 [mitochondrion] + 0.0012626 prot_Q04728 [cytoplasm] => coenzyme A [mitochondrion] + H+ [mitochondrion] + N-acetyl-L-glutamate [mitochondrion]. N-acteylglutamate synthase (No2), encoded by ARG7.
- isocitrate [mitochondrion] + 9.692e-07 prot_P19414 [cytoplasm] => cis-aconitate [mitochondrion] + H2O [mitochondrion]. cis-aconitate(3-) to isocitrate (reversible) (No1), encoded by ACO1.
- cis-aconitate [mitochondrion] + H2O [mitochondrion] + 9.692e-07 prot_P19414 [cytoplasm] => citrate [mitochondrion]. citrate to cis-aconitate(3-) (reversible) (No1), encoded by ACO1.
- 1.9659e-06 prot_P43635 [cytoplasm] + pmet_r_0300 [mitochondrion] => citrate [mitochondrion] + coenzyme A [mitochondrion] + H+ [mitochondrion]. citrate synthase (No2), encoded by CIT3.
- H+ [mitochondrion] + NADH [mitochondrion] + oxaloacetate [mitochondrion] + 1.4589e-06 prot_P17505 [cytoplasm] => (S)-malate [mitochondrion] + NAD [mitochondrion]. malate dehydrogenase (reversible) (No1), encoded by MDH1.
- (S)-malate [mitochondrion] + 2.6838e-07 prot_P08417 [cytoplasm] => fumarate [mitochondrion] + H2O [mitochondrion]. fumarase (reversible) (No1), encoded by FUM1.
- fumarate + ubiquinol-6 => pmet_r_1021_REV in the mitochondrion. succinate dehydrogenase (ubiquinone-6) (reversible) (arm), encoded by (SDH4 and SDH9 and SDH3 and SDH2) or (SDH4 and SDH3 and SDH1 and SDH2) or (SHH4 and SDH9 and SDH3 and SDH2).
- 3.4897e-06 prot_P21801 [cytoplasm] + 3.4897e-06 prot_P33421 [cytoplasm] + 3.4897e-06 prot_P37298 [cytoplasm] + 3.4897e-06 prot_P47052 [cytoplasm] + pmet_r_1021_REV [mitochondrion] => succinate [mitochondrion] + ubiquinone-6 [mitochondrion]. succinate dehydrogenase (ubiquinone-6) (reversible) (No1), encoded by SDH4 and SDH9 and SDH3 and SDH2.
- 3.4897e-06 prot_P21801 [cytoplasm] + 3.4897e-06 prot_P33421 [cytoplasm] + 3.4897e-06 prot_P37298 [cytoplasm] + 3.4897e-06 prot_Q00711 [cytoplasm] + pmet_r_1021_REV [mitochondrion] => succinate [mitochondrion] + ubiquinone-6 [mitochondrion]. succinate dehydrogenase (ubiquinone-6) (reversible) (No2), encoded by SDH4 and SDH3 and SDH1 and SDH2.
- 3.4897e-06 prot_P21801 [cytoplasm] + 3.4897e-06 prot_P33421 [cytoplasm] + 3.4897e-06 prot_P47052 [cytoplasm] + 3.4897e-06 prot_Q06236 [cytoplasm] + pmet_r_1021_REV [mitochondrion] => succinate [mitochondrion] + ubiquinone-6 [mitochondrion]. succinate dehydrogenase (ubiquinone-6) (reversible) (No3), encoded by SHH4 and SDH9 and SDH3 and SDH2.
- pmet_r_1021 [mitochondrion] + 1.6633e-06 prot_P21801 [cytoplasm] + 1.6633e-06 prot_P33421 [cytoplasm] + 1.6633e-06 prot_P37298 [cytoplasm] + 1.6633e-06 prot_Q00711 [cytoplasm] => fumarate [mitochondrion] + ubiquinol-6 [mitochondrion]. succinate dehydrogenase (ubiquinone-6) (No2), encoded by SDH4 and SDH3 and SDH1 and SDH2.

Subsystem: Biosynthesis of secondary metabolites